Dimethylallyl diphosphate biosynthesis in Cellulomonas fimi ATCC 484

Class: Isoprenoid biosynthesis. Proteins placed by automatic annotation (unreviewed entries).

Sub-pathway: dimethylallyl diphosphate from (2E)-4-hydroxy-3-methylbutenyl diphosphate
Step 1 of 1: 4-hydroxy-3-methylbut-2-enyl diphosphate reductase (EC 1.17.7.4). Genes: ispH (Celf_2917, F4H8N1)
  dimethylallyl diphosphate + 2 oxidized [2Fe-2S]-[ferredoxin] + H2O = (2E)-4-hydroxy-3-methylbut-2-enyl diphosphate + 2 reduced [2Fe-2S]-[ferredoxin] + 2 H(+) [RHEA:24825]
  isopentenyl diphosphate + 2 oxidized [2Fe-2S]-[ferredoxin] + H2O = (2E)-4-hydroxy-3-methylbut-2-enyl diphosphate + 2 reduced [2Fe-2S]-[ferredoxin] + 2 H(+) [RHEA:24488]
